# Protein processing in endoplasmic reticulum - Pan paniscus (bonobo)
KEGG pathway pps04141
Organism: Pan paniscus (bonobo) (Eukaryotes > Animals > Mammals > Primates)
Projected from a reference pathway through KEGG orthologs, so not all of it need apply to this organism.
Class: Genetic Information Processing > Folding, sorting and degradation

The endoplasmic reticulum (ER) is a subcellular organelle where proteins are folded with the help of lumenal chaperones. Newly synthesized peptides enter the ER via the sec61 pore and are glycosylated. Correctly folded proteins are packaged into transport vesicles that shuttle them to the Golgi complex. Misfolded proteins are retained within the ER lumen in complex with molecular chaperones. Proteins that are terminally misfolded bind to BiP and are directed toward degradation through the proteasome in a process called ER-associated degradation (ERAD). Accumulation of misfolded proteins in the ER causes ER stress and activates a signaling pathway called the unfolded protein response (UPR). In certain severe situations, however, the protective mechanisms activated by the UPR are not sufficient to restore normal ER function and cells die by apoptosis.

Interactions and regulation (reference wiring, genes placed by orthology)
- SEC13/SEC31B/SEC31A binds SEC23A group (SEC23A, SEC23B, SEC24B, SEC24A, SEC24C, SEC24D) and SAR1A/SAR1B/100990721 [SAR1].
- PREB activates SAR1A/SAR1B/100990721 [SAR1].
- ERO1A/ERO1B activates P4HB group (P4HB, PDIA4, PDIA6, TXNDC5).
- BCAP31/100976022 [BCAP31] binds the complex of SSR1 group (SSR1, SSR2, SSR3, SSR4) + SEC61A2 group (SEC61A2, SEC61A1, SEC61B, SEC61G, 112441188 [SEC61B]).
- SVIP inhibits UBXN1 group (UBXN1, UBXN4, UBXN2A, UBXN6, UBXN8, NSFL1C) and NPLOC4.
- SVIP binds VCP.
- UBXN1 group binds VCP.
- NPLOC4 binds VCP and UFD1/100970299 [UFD1].
- EIF2AK3 phosphorylates EIF2S1.
- EIF2AK3 activates NFE2L2.
- EIF2S1 activates ATF4/100980724 [ATF4].
- ATF4/100980724 [ATF4] activates DDIT3 and PPP1R15A.
- PPP1R15A inhibits EIF2S1 by dephosphorylation.
- DDIT3 inhibits BCL2.
- NFE2L2 activates DDIT3.
- WFS1 inhibits ATF6/ATF6B.
- ATF6/ATF6B activates DDIT3.
- ERN1 activates TRAF2 and XBP1.
- TRAF2 activates MAP3K5.
- MAP3K5 activates MAP2K7.
- MAP2K7 activates MAPK8/MAPK10/MAPK9.
- XBP1 activates DDIT3.
- BCL2 inhibits BAX/BAK1/100992204 [BAK].
- BAX/BAK1/100992204 [BAK] activates CAPN1/CAPN2.
- CAPN1/CAPN2 activates 100991705 [CASP12].

Genes
- OST4 (100985058): dolichyl-diphosphooligosaccharide---protein glycosyltransferase subunit 4 [K00730]
- MOGS (100989540): mannosyl-oligosaccharide glucosidase isoform X1 [K01228; EC 3.2.1.106]
- MAN1A2 (100977047): mannosyl-oligosaccharide 1,2-alpha-mannosidase IB [K01230; EC 3.2.1.113]
- MAN1A1 (100983605): mannosyl-oligosaccharide 1,2-alpha-mannosidase IA [K01230; EC 3.2.1.113]
- MAN1C1 (100984948): mannosyl-oligosaccharide 1,2-alpha-mannosidase IC [K01230; EC 3.2.1.113]
- CAPN1 (100975624): calpain-1 catalytic subunit [K01367; EC 3.4.22.52]
- NGLY1 (100990785): peptide-N4-(N-acetyl-beta-glucosaminyl)asparagine amidase [K01456; EC 3.5.1.52]
- BAX (100991820): apoptosis regulator BAX isoform X3 [K02159]
- BCL2 (100992951): apoptosis regulator Bcl-2 [K02161]
- SKP1 (100981953): S-phase kinase-associated protein 1 [K03094]
- 100996208: S-phase kinase-associated protein 1-like [K03094]
- 106635345: S-phase kinase-associated protein 1-like [K03094]
- TRAF2 (100982095): TNF receptor-associated factor 2 isoform X1 [K03173; EC 2.3.2.27]
- EIF2S1 (100971732): eukaryotic translation initiation factor 2 subunit 1 [K03237]
- 100968349: heat shock cognate 71 kDa protein-like [K03283]
- HSPA8 (100974669): heat shock cognate 71 kDa protein [K03283]
- HSPA1B (100975645): heat shock 70 kDa protein 1B [K03283]
- HSPA1A (100975983): heat shock 70 kDa protein 1A [K03283]
- 100981595: LOW QUALITY PROTEIN: heat shock cognate 71 kDa protein-like [K03283]
- HSPA1L (100993344): heat shock 70 kDa protein 1-like isoform X1 [K03283]
- HSPA6 (117976053): heat shock 70 kDa protein 6 [K03283]
- 117976058: LOW QUALITY PROTEIN: heat shock 70 kDa protein 6-like [K03283]
- CUL1 (100972042): cullin-1 [K03347]
- CAPN2 (100988890): calpain-2 catalytic subunit [K03853; EC 3.4.22.53]
- 100970959: E3 ubiquitin-protein ligase RBX1-like [K03868; EC 2.3.2.32]
- RBX1 (100981636): E3 ubiquitin-protein ligase RBX1 [K03868; EC 2.3.2.32]
- HSP90AB1 (100973292): heat shock protein HSP 90-beta [K04079]
- 100979779: LOW QUALITY PROTEIN: putative heat shock protein HSP 90-beta 4 [K04079]
- HSP90AA1 (100983575): heat shock protein HSP 90-alpha [K04079]
- 100980724: cyclic AMP-dependent transcription factor ATF-4-like [K04374]
- ATF4 (100988487): cyclic AMP-dependent transcription factor ATF-4 [K04374]
- MAP3K5 (100991014): mitogen-activated protein kinase kinase kinase 5 isoform X2 [K04426; EC 2.7.11.25]
- MAP2K7 (100989537): dual specificity mitogen-activated protein kinase kinase 7 isoform X1 [K04431; EC 2.7.12.2]
- MAPK8 (100982480): mitogen-activated protein kinase 8 isoform X1 [K04440; EC 2.7.11.24]
- MAPK10 (100984173): mitogen-activated protein kinase 10 isoform X5 [K04440; EC 2.7.11.24]
- MAPK9 (100990080): mitogen-activated protein kinase 9 isoform X1 [K04440; EC 2.7.11.24]
- DDIT3 (100982590): DNA damage-inducible transcript 3 protein [K04452]
- UBQLN1 (100971070): ubiquilin-1 isoform X1 [K04523]
- UBQLN3 (100982428): ubiquilin-3 [K04523]
- UBQLN4 (100982880): ubiquilin-4 isoform X1 [K04523]
- UBQLN2 (100983578): ubiquilin-2 [K04523]
- 117979792: LOW QUALITY PROTEIN: ubiquilin-4-like [K04523]
- UBE2J2 (100993421): ubiquitin-conjugating enzyme E2 J2 isoform X3 [K04554; EC 2.3.2.23]
- UBE2G2 (100986928): ubiquitin-conjugating enzyme E2 G2 isoform X1 [K04555; EC 2.3.2.23]
- PRKN (100978701): E3 ubiquitin-protein ligase parkin isoform X1 [K04556; EC 2.3.2.31]
- SSR4 (100973315): translocon-associated protein subunit delta isoform X3 [K04571]
- 100991705: inactive caspase-12 isoform X2 [K04741; EC 3.4.22.-]
- GANAB (100989325): mannosyl-oligosaccharide alpha-1,3-glucosidase [K05546; EC 3.2.1.207]
- NFE2L2 (100985885): nuclear factor erythroid 2-related factor 2 isoform X2 [K05638]
- UBE2D1 (100974575): ubiquitin-conjugating enzyme E2 D1 isoform X1 [K06689; EC 2.3.2.23]
- UBE2D4 (100980888): ubiquitin-conjugating enzyme E2 D4 isoform X4 [K06689; EC 2.3.2.23]
- UBE2D2 (100981165): ubiquitin-conjugating enzyme E2 D2 [K06689; EC 2.3.2.23]
- UBE2D3 (100981730): ubiquitin-conjugating enzyme E2 D3 isoform X2 [K06689; EC 2.3.2.23]
- 100985316: ubiquitin-conjugating enzyme E2 D3 [K06689; EC 2.3.2.23]
- 100988959: ubiquitin-conjugating enzyme E2 D3 [K06689; EC 2.3.2.23]
- STT3B (100971755): dolichyl-diphosphooligosaccharide--protein glycosyltransferase subunit STT3B [K07151; EC 2.4.99.18]
- STT3A (100981439): dolichyl-diphosphooligosaccharide--protein glycosyltransferase subunit STT3A [K07151; EC 2.4.99.18]
- SEC61G (100974099): protein transport protein Sec61 subunit gamma isoform X1 [K07342]
- MBTPS2 (100988592): membrane-bound transcription factor site-2 protease isoform X2 [K07765; EC 3.4.24.85]
- SAR1A (100975542): GTP-binding protein SAR1a [K07953; EC 3.6.5.-]
- SAR1B (100978452): GTP-binding protein SAR1b [K07953; EC 3.6.5.-]
- 100990721: GTP-binding protein SAR1a-like isoform X2 [K07953; EC 3.6.5.-]
- CANX (100980239): calnexin isoform X3 [K08054]
- PDIA3 (100986868): protein disulfide-isomerase A3 [K08056; EC 5.3.4.1]
- 117980966: LOW QUALITY PROTEIN: protein disulfide-isomerase A3-like [K08056; EC 5.3.4.1]
- CALR (100985990): calreticulin [K08057]
- PRKCSH (100981178): glucosidase 2 subunit beta isoform X1 [K08288]
- MBTPS1 (100979845): membrane-bound transcription factor site-1 protease [K08653; EC 3.4.21.112]
- ERN1 (100975737): serine/threonine-protein kinase/endoribonuclease IRE1 [K08852; EC 2.7.11.1, 3.1.26.-]
- EIF2AK3 (100981333): eukaryotic translation initiation factor 2-alpha kinase 3 [K08860; EC 2.7.11.1]
- XBP1 (100975787): LOW QUALITY PROTEIN: X-box-binding protein 1 [K09027]
- ATF6B (100993334): cyclic AMP-dependent transcription factor ATF-6 beta isoform X1 [K09049]
- ATF6 (100981924): cyclic AMP-dependent transcription factor ATF-6 alpha isoform X2 [K09054]
- SEC61B (100985118): protein transport protein Sec61 subunit beta [K09481]
- 112441188: protein transport protein Sec61 subunit beta-like [K09481]
- HSPH1 (100972655): heat shock protein 105 kDa isoform X1 [K09485]
- HSPA4L (100984355): heat shock 70 kDa protein 4L isoform X1 [K09485]
- HYOU1 (100967449): hypoxia up-regulated protein 1 isoform X2 [K09486]
- 100977183: LOW QUALITY PROTEIN: endoplasmin-like [K09487]
- HSP90B1 (100980415): endoplasmin isoform X2 [K09487]
- 103785804: LOW QUALITY PROTEIN: endoplasmin [K09487]
- HSPA5 (100987715): endoplasmic reticulum chaperone BiP [K09490; EC 5.6.1.10]
- DNAJA1 (100972241): dnaJ homolog subfamily A member 1 [K09502]
- DNAJA2 (100975674): dnaJ homolog subfamily A member 2 [K09503]
- 100967837: LOW QUALITY PROTEIN: dnaJ homolog subfamily B member 1-like [K09507]
- DNAJB1 (100971940): dnaJ homolog subfamily B member 1 [K09507]
- DNAJB2 (100969405): dnaJ homolog subfamily B member 2 isoform X2 [K09508]
- DNAJB11 (100992108): dnaJ homolog subfamily B member 11 [K09517]
- DNAJB12 (100989346): dnaJ homolog subfamily B member 12 isoform X2 [K09518]
- DNAJC1 (100981452): dnaJ homolog subfamily C member 1 isoform X1 [K09521]
- DNAJC3 (100974645): dnaJ homolog subfamily C member 3 [K09523]
- DNAJC5 (100978976): dnaJ homolog subfamily C member 5 [K09525]
- DNAJC5B (100992634): dnaJ homolog subfamily C member 5B [K09525]
- DNAJC5G (100994896): dnaJ homolog subfamily C member 5G isoform X1 [K09525]
- DNAJC10 (100980799): dnaJ homolog subfamily C member 10 isoform X2 [K09530; EC 1.8.4.-]
- SEC63 (100967370): translocation protein SEC63 homolog [K09540]
- CRYAA (106634229): alpha-crystallin A chain isoform X2 [K09541]
- CRYAB (100972736): alpha-crystallin B chain isoform X1 [K09542]
- BAG1 (100983395): BAG family molecular chaperone regulator 1 isoform X2 [K09555]
- BAG2 (100986077): BAG family molecular chaperone regulator 2 isoform X1 [K09556]
- STUB1 (100972088): E3 ubiquitin-protein ligase CHIP isoform X2 [K09561; EC 2.3.2.27]
- HSPBP1 (100991538): hsp70-binding protein 1 isoform X2 [K09562]
- P4HB (100993104): protein disulfide-isomerase isoform X2 [K09580; EC 5.3.4.1]
- PDIA4 (100970908): protein disulfide-isomerase A4 isoform X2 [K09582; EC 5.3.4.1]
- PDIA6 (100995819): protein disulfide-isomerase A6 [K09584; EC 5.3.4.1]
- LMAN1 (100977970): protein ERGIC-53 [K10080]
- LMAN1L (100974510): protein ERGIC-53-like [K10081]
- LMAN2 (100992233): vesicular integral-membrane protein VIP36 isoform X1 [K10082]
- EDEM1 (100995049): ER degradation-enhancing alpha-mannosidase-like protein 1 isoform X1 [K10084]
- EDEM2 (100980744): ER degradation-enhancing alpha-mannosidase-like protein 2 [K10085]
- EDEM3 (100991162): ER degradation-enhancing alpha-mannosidase-like protein 3 isoform X5 [K10086]
- OS9 (100974599): protein OS-9 isoform X2 [K10088]
- FBXO2 (100978053): F-box only protein 2 [K10099]
- FBXO6 (100978399): F-box only protein 6 [K10100]
- UBE2G1 (100986622): ubiquitin-conjugating enzyme E2 G1 isoform X1 [K10575; EC 2.3.2.23]
- UBE2J1 (100969440): ubiquitin-conjugating enzyme E2 J1 [K10578; EC 2.3.2.23]
- UBE4B (100988376): ubiquitin conjugation factor E4 B isoform X1 [K10597; EC 2.3.2.27]
- SYVN1 (100972671): E3 ubiquitin-protein ligase synoviolin isoform X4 [K10601; EC 2.3.2.27]
- AMFR (100990878): E3 ubiquitin-protein ligase AMFR isoform X1 [K10636; EC 2.3.2.36]
- MARCHF6 (100979056): E3 ubiquitin-protein ligase MARCHF6 [K10661; EC 2.3.2.27]
- RNF185 (100979202): E3 ubiquitin-protein ligase RNF185 isoform X1 [K10666; EC 2.3.2.27]
- RNF5 (100991716): E3 ubiquitin-protein ligase RNF5 isoform X1 [K10666; EC 2.3.2.27]
- RAD23A (100986654): UV excision repair protein RAD23 homolog A isoform X1 [K10839]
- RAD23B (100992142): UV excision repair protein RAD23 homolog B [K10839]
- ERO1A (100968462): ERO1-like protein alpha [K10950; EC 1.8.4.-]
- SEC61A2 (100979100): protein transport protein Sec61 subunit alpha [K10956]
- SEC61A1 (100979567): protein transport protein Sec61 subunit alpha [K10956]
- ERO1B (100982912): ERO1-like protein beta [K10976; EC 1.8.4.-]
- DERL1 (100986783): Derlin-1 [K11519]
- UGGT1 (100967636): UDP-glucose:glycoprotein glucosyltransferase 1 isoform X5 [K11718; EC 2.4.1.-]
- UGGT2 (100979586): UDP-glucose:glycoprotein glucosyltransferase 2 isoform X1 [K11718; EC 2.4.1.-]
- ATXN3 (100976906): ataxin-3 isoform X4 [K11863; EC 3.4.22.-]
- ATXN3L (100987250): ataxin-3-like protein isoform X1 [K11863; EC 3.4.22.-]
- SEC62 (100990629): translocation protein SEC62 isoform X1 [K12275]
- RPN1 (100983614): dolichyl-diphosphooligosaccharide---protein glycosyltransferase subunit 1 (ribophorin I) [K12666]
- RPN2 (100973635): dolichyl-diphosphooligosaccharide---protein glycosyltransferase subunit 2 (ribophorin II) [K12667]
- DAD1 (100993751): dolichyl-diphosphooligosaccharide---protein glycosyltransferase subunit DAD1/OST2 [K12668]
- 117975472: dolichyl-diphosphooligosaccharide---protein glycosyltransferase subunit DAD1/OST2 [K12668]
- DDOST (100971894): dolichyl-diphosphooligosaccharide---protein glycosyltransferase subunit DDOST/WBP1 [K12670]
- SSR1 (100977917): translocon-associated protein subunit alpha isoform X3 [K13249]
- SSR2 (100984579): translocon-associated protein subunit beta [K13250]
- SSR3 (100989007): translocon-associated protein subunit gamma isoform X2 [K13251]
- VCP (100980953): transitional endoplasmic reticulum ATPase isoform X1 [K13525]
- YOD1 (100986255): ubiquitin thioesterase OTU1 isoform X1 [K13719; EC 3.1.2.-]
- TXNDC5 (100976408): thioredoxin domain-containing protein 5 [K13984; EC 5.3.4.1]
- DERL3 (100967920): Derlin-2/3 [K13989]
- DERL2 (100975730): Derlin-2/3 [K13989]
- CKAP4 (100977343): cytoskeleton-associated protein 4 [K13999]
- RRBP1 (100996170): ribosome-binding protein 1 [K14000]
- SIL1 (100984527): nucleotide exchange factor SIL1 isoform X1 [K14001]
- PREB (100986958): prolactin regulatory element-binding protein isoform X1 [K14003]
- SEC13 (100983144): protein SEC13 homolog isoform X2 [K14004]
- SEC31B (100969229): protein transport protein Sec31B isoform X1 [K14005]
- SEC31A (100969736): protein transport protein Sec31A isoform X1 [K14005]
- SEC23A (100968345): protein transport protein Sec23A [K14006]
- SEC23B (100973715): protein transport protein Sec23B [K14006]
- SEC24B (100971437): protein transport protein Sec24B isoform X3 [K14007]
- SEC24A (100978106): protein transport protein Sec24A isoform X1 [K14007]
- SEC24C (100979568): protein transport protein Sec24C isoform X2 [K14007]
- SEC24D (100989792): protein transport protein Sec24D isoform X2 [K14007]
- ERLEC1 (100993634): endoplasmic reticulum lectin 1 [K14008]
- 100976022: LOW QUALITY PROTEIN: B-cell receptor-associated protein 31 [K14009]
- BCAP31 (117977555): B-cell receptor-associated protein 31 isoform X1 [K14009]
- TRAM1 (100976571): translocating chain-associated membrane protein 1 [K14010]
- TRAM1L1 (100987530): translocating chain-associated membrane protein 1 [K14010]
- UBXN6 (100969881): UBX domain-containing protein 6 [K14011]
- NSFL1C (100988822): NSFL1 cofactor p47 [K14012]
- SVIP (100991817): small VCP/p97-interacting protein [K14014]
- NPLOC4 (100970196): nuclear protein localization protein 4 homolog isoform X1 [K14015]
- 100970299: ubiquitin recognition factor in ER-associated degradation protein 1-like [K14016]
- UFD1 (100978350): ubiquitin recognition factor in ER-associated degradation protein 1 isoform X1 [K14016]
- PLAA (100979923): phospholipase A-2-activating protein [K14018]
- PPP1R15A (100993910): protein phosphatase 1 regulatory subunit 15A [K14019]
- WFS1 (100983540): wolfamin [K14020]
- BAK1 (100983246): bcl-2 homologous antagonist/killer isoform X1 [K14021]
- 100992204: bcl-2 homologous antagonist/killer-like [K14021]
- SELENOS (100969125): selenoprotein S [K14025]
- SEL1L (100976390): SEL1 protein [K14026]
- SEL1L2 (100989420): SEL1 protein [K14026]
- HERPUD1 (100984143): homocysteine-responsive endoplasmic reticulum-resident ubiquitin-like domain member 1 protein [K14027]
- 100969262: magnesium transporter protein 1-like [K19478]
- MAGT1 (100986366): magnesium transporter protein 1 [K19478]
- TUSC3 (100990424): tumor suppressor candidate 3 isoform X1 [K19478]
- MAN1B1 (100987343): endoplasmic reticulum mannosyl-oligosaccharide 1,2-alpha-mannosidase isoform X2 [K23741; EC 3.2.1.209]
- UBXN1 (100992152): UBX domain-containing protein 1/4 [K24348]
- UBXN4 (100995330): UBX domain-containing protein 1/4 [K24348]
- UBXN2A (100992605): UBX domain-containing protein 2A [K24349]
- UBXN8 (100976662): UBX domain-containing protein 8 [K24351]
- OSTC (100969142): oligosaccharyltransferase complex subunit OSTC [K26501]
- 100985941: oligosaccharyltransferase complex subunit OSTC [K26501]
- 100987401: oligosaccharyltransferase complex subunit OSTC [K26501]
- 100991886: oligosaccharyltransferase complex subunit OSTC [K26501]
- 103783510: oligosaccharyltransferase complex subunit OSTC [K26501]
- TMEM258 (100982055): transmembrane protein 258 [K26502]
- KRTCAP2 (100988351): dolichyl-diphosphooligosaccharide--protein glycosyltransferase subunit KCP2 [K28202]
